A KEGG organism pathway
Organism: Altererythrobacter epoxidivorans (Prokaryotes > Bacteria > Alphaproteobacteria > Altererythrobacter)
The steps and any description are KEGG's general ones. This genome's genes are matched to them by orthology.

## Reaction sequence 1
1) D-Fructose 6-phosphate + D-Glyceraldehyde 3-phosphate <=> D-Erythrose 4-phosphate + D-Xylulose 5-phosphate (R01067, EC 2.2.1.1). Catalysed by transketolase: AMC99_00982.
2) D-Erythrose 4-phosphate + D-Fructose 6-phosphate <=> Sedoheptulose 7-phosphate + D-Glyceraldehyde 3-phosphate. Sedoheptulose 7-phosphate + D-Glyceraldehyde 3-phosphate <=> D-Erythrose 4-phosphate + D-Fructose 6-phosphate (R08575, EC 2.2.1.2). Catalysed by transaldolase: AMC99_01649.
3) Sedoheptulose 7-phosphate + D-Glyceraldehyde 3-phosphate <=> D-Ribose 5-phosphate + D-Xylulose 5-phosphate (R01641, EC 2.2.1.1). Catalysed by transketolase: AMC99_00982.
4) D-Xylulose 5-phosphate <=> D-Ribulose 5-phosphate. D-Ribulose 5-phosphate <=> D-Xylulose 5-phosphate (R01529, EC 5.1.3.1). Catalysed by ribulose-phosphate 3-epimerase: AMC99_02446.
5) D-Ribulose 5-phosphate <=> D-Ribose 5-phosphate. D-Ribose 5-phosphate <=> D-Ribulose 5-phosphate (R01056, EC 5.3.1.6). Catalysed by ribose 5-phosphate isomerase B: AMC99_01074.

## Reaction sequence 2
1) beta-D-Glucose 6-phosphate => D-Glucono-1,5-lactone 6-phosphate. beta-D-Glucose 6-phosphate + NADP+ <=> D-Glucono-1,5-lactone 6-phosphate + NADPH + H+ (R02736, EC 1.1.1.363, 1.1.1.49). Catalysed by glucose-6-phosphate 1-dehydrogenase: AMC99_02034.
2) D-Glucono-1,5-lactone 6-phosphate => 6-Phospho-D-gluconate. D-Glucono-1,5-lactone 6-phosphate + H2O <=> 6-Phospho-D-gluconate (R02035, EC 3.1.1.31). Catalysed by 6-phosphogluconolactonase: AMC99_00368.
3) 6-Phospho-D-gluconate => 2-Dehydro-3-deoxy-6-phospho-D-gluconate. 6-Phospho-D-gluconate <=> 2-Dehydro-3-deoxy-6-phospho-D-gluconate + H2O (R02036, EC 4.2.1.12). Catalysed by phosphogluconate dehydratase: AMC99_02035.
4) 2-Dehydro-3-deoxy-6-phospho-D-gluconate <=> D-Glyceraldehyde 3-phosphate + Pyruvate (R05605, EC 4.1.2.14). Catalysed by 2-dehydro-3-deoxyphosphogluconate aldolase / (4S)-4-hydroxy-2-oxoglutarate aldolase: AMC99_02037.

## Reaction sequence 3 (genes listed for only part of it)
1) beta-D-Glucose 6-phosphate => D-Glucono-1,5-lactone 6-phosphate. Reaction R02736 (AMC99_02034), as in step 1 of reaction sequence 2. Alternatively: beta-D-Glucose 6-phosphate + NAD+ <=> D-Glucono-1,5-lactone 6-phosphate + NADH + H+ (R10907, EC 1.1.1.363). Catalysed by glucose-6-phosphate 1-dehydrogenase: AMC99_02034.
2) D-Glucono-1,5-lactone 6-phosphate => 6-Phospho-D-gluconate. Reaction R02035 (AMC99_00368), as in step 2 of reaction sequence 2.
3) 6-Phospho-D-gluconate => D-Ribulose 5-phosphate. Reaction R01528 or R10221. No gene is listed for this step.
4) D-Ribulose 5-phosphate <=> D-Xylulose 5-phosphate. Reaction R01529 (AMC99_02446), as in step 4 of reaction sequence 1.
5) From the product of step 3: D-Ribulose 5-phosphate <=> D-Ribose 5-phosphate. Reaction R01056 (AMC99_01074), as in step 5 of reaction sequence 1.
6) D-Ribose 5-phosphate + D-Xylulose 5-phosphate <=> Sedoheptulose 7-phosphate + D-Glyceraldehyde 3-phosphate. Reaction R01641 (AMC99_00982), as in step 3 of reaction sequence 1.
7) Sedoheptulose 7-phosphate + D-Glyceraldehyde 3-phosphate <=> D-Erythrose 4-phosphate + D-Fructose 6-phosphate. Reaction R08575 (AMC99_01649), as in step 2 of reaction sequence 1.
8) D-Erythrose 4-phosphate + D-Xylulose 5-phosphate <=> D-Fructose 6-phosphate + D-Glyceraldehyde 3-phosphate. Reaction R01067 (AMC99_00982), as in step 1 of reaction sequence 1.
9) D-Fructose 6-phosphate <=> alpha-D-Glucose 6-phosphate. alpha-D-Glucose 6-phosphate <=> D-Fructose 6-phosphate (R13199, EC 5.3.1.9). Catalysed by glucose-6-phosphate isomerase: AMC99_00912.
10) alpha-D-Glucose 6-phosphate <=> beta-D-Glucose 6-phosphate (R02739, EC 5.3.1.9). Catalysed by glucose-6-phosphate isomerase: AMC99_00912.

## Further reactions
- D-Fructose 1,6-bisphosphate <=> D-Glyceraldehyde 3-phosphate. D-Fructose 1,6-bisphosphate <=> Glycerone phosphate + D-Glyceraldehyde 3-phosphate (R01068, EC 4.1.2.13). Catalysed by fructose-bisphosphate aldolase, class I: AMC99_00986.
- D-Ribose 5-phosphate <=> 5-Phospho-alpha-D-ribose 1-diphosphate. ATP + D-Ribose 5-phosphate <=> AMP + 5-Phospho-alpha-D-ribose 1-diphosphate (R01049, EC 2.7.6.1). Catalysed by ribose-phosphate pyrophosphokinase: AMC99_02689.
- 2-Dehydro-3-deoxy-D-gluconate => 2-Dehydro-3-deoxy-6-phospho-D-gluconate. ATP + 2-Dehydro-3-deoxy-D-gluconate <=> ADP + 2-Dehydro-3-deoxy-6-phospho-D-gluconate (R01541, EC 2.7.1.45). Catalysed by 2-dehydro-3-deoxygluconokinase: AMC99_00490.
- D-Fructose 1,6-bisphosphate => D-Fructose 6-phosphate. D-Fructose 1,6-bisphosphate + H2O <=> D-Fructose 6-phosphate + Orthophosphate (R00762, EC 3.1.3.11). Catalysed by fructose-1,6-bisphosphatase II / sedoheptulose-1,7-bisphosphatase: AMC99_02688.
- alpha-D-Glucose 6-phosphate <=> beta-D-Fructose 6-phosphate (R02740, EC 5.3.1.9). Catalysed by glucose-6-phosphate isomerase: AMC99_00912.

The pathway described above: Pentose phosphate pathway - Altererythrobacter epoxidivorans
KEGG pathway aep00030
Class: Metabolism > Carbohydrate metabolism

The pentose phosphate pathway is a process of glucose turnover that produces NADPH as reducing equivalents and pentoses as essential parts of nucleotides. There are two different phases in the pathway. One is irreversible oxidative phase in which glucose-6P is converted to ribulose-5P by oxidative decarboxylation, and NADPH is generated. The other is reversible non-oxidative phase in which phosphorylated sugars are interconverted to generate xylulose-5P, ribulose-5P, and ribose-5P. Phosphoribosyl pyrophosphate (PRPP) formed from ribose-5P is an activated compound used in the biosynthesis of histidine and purine/pyrimidine nucleotides. This pathway map also shows the Entner-Doudoroff pathway where 6-P-gluconate is dehydrated and then cleaved into pyruvate and glyceraldehyde-3P.

## Modules complete in this genome
- PRPP biosynthesis, ribose-5P => PRPP (M00005)
- Pentose phosphate pathway, non-oxidative phase, fructose-6P => ribose-5P (M00007)
- Entner-Doudoroff pathway, glucose-6P => glyceraldehyde-3P + pyruvate (M00008)
